Alpha-ribazole biosynthesis in Phyllobacterium sophorae

Class: Nucleoside biosynthesis. Proteins placed by automatic annotation (unreviewed entries).

Sub-pathway: alpha-ribazole from 5,6-dimethylbenzimidazole
Step 1 of 2: nicotinate-nucleotide--dimethylbenzimidazole phosphoribosyltransferase (EC 2.4.2.21). Genes: cobT (CU103_05400, A0A2P7BJ32)
  5,6-dimethylbenzimidazole + nicotinate beta-D-ribonucleotide = alpha-ribazole 5'-phosphate + nicotinate + H(+) [RHEA:11196]
